# Glycosaminoglycan biosynthesis - heparan sulfate / heparin - Pelecanus crispus (Dalmatian pelican)
KEGG pathway pcri00534
Organism: Pelecanus crispus (Dalmatian pelican) (Eukaryotes > Animals > Birds > other Neoaves)
Derived from the reference map by orthology, which does not show that the pathway is active here.
Class: Metabolism > Glycan biosynthesis and metabolism

[Glycosaminoglycan biosynthesis, heparan sulfate backbone (module M00059, complete in this genome)]
1) (Gal)2 (GlcA)1 (Xyl)1 (Ser)1 => (Gal)2 (GlcA)1 (GlcNAc)1 (Xyl)1 (Ser)1. UDP-N-acetyl-D-glucosamine + G00157 <=> UDP + G00162 (R05930, EC 2.4.1.223). Catalysed by alpha-1,4-N-acetylglucosaminyltransferase EXTL2: EXTL2 (104025933); alpha-1,4-N-acetylglucosaminyltransferase EXTL3: EXTL3 (104029465).
2) (Gal)2 (GlcA)1 (GlcNAc)1 (Xyl)1 (Ser)1 => (Gal)2 (GlcA)2 (GlcNAc)1 (Xyl)1 (Ser)1. UDP-D-glucuronate + G00162 <=> UDP + G00163 (R05935, EC 2.4.1.225). Catalysed by glucuronyl/N-acetylglucosaminyl transferase EXT1: EXT1 (104037444); glucuronyl/N-acetylglucosaminyl transferase EXT2: EXT2 (104037223).
3) (Gal)2 (GlcA)2 (GlcNAc)1 (Xyl)1 (Ser)1 => (Gal)2 (GlcA)2 (GlcNAc)2 (Xyl)1 (Ser)1. UDP-N-acetyl-D-glucosamine + G00163 <=> UDP + G00164 (R05936, EC 2.4.1.224). Catalysed by alpha-1,4-N-acetylglucosaminyltransferase EXTL3: EXTL3.

[Glycosaminoglycan biosynthesis, linkage tetrasaccharide (module M00057, partly present)]
1) [Protein]-L-serine => (Xyl)1 (Ser)1. UDP-D-xylose + [Protein]-L-serine <=> UDP + G00154 (R05925, EC 2.4.2.26). Catalysed by protein xylosyltransferase: XYLT2 (104030590), XYLT1 (104037313).
2) (Xyl)1 (Ser)1 => (Gal)1 (Xyl)1 (Ser)1. UDP-D-galactose + G00154 <=> UDP + G00155 (R05926, EC 2.4.1.133). Catalysed by xylosylprotein 4-beta-galactosyltransferase: B4GALT7 (104025385).
3) (Gal)1 (Xyl)1 (Ser)1 => (Gal)2 (Xyl)1 (Ser)1. UDP-D-galactose + G00155 <=> UDP + G00156 (R05927, EC 2.4.1.134). Catalysed by galactosylxylosylprotein 3-beta-galactosyltransferase: B3GALT6 (104023992).
4) (Gal)2 (Xyl)1 (Ser)1 => (Gal)2 (GlcA)1 (Xyl)1 (Ser)1. Reaction R05928. No gene is listed for this step.

[Further reactions]
- G00164 + UDP-D-glucuronate <=> G00165 + UDP (R10138, EC 2.4.1.225). Catalysed by glucuronyl/N-acetylglucosaminyl transferase EXT1: EXT1; glucuronyl/N-acetylglucosaminyl transferase EXT2: EXT2.
- G00165 + UDP-N-acetyl-D-glucosamine <=> G13062 + UDP (R10139, EC 2.4.1.224). Catalysed by glucuronyl/N-acetylglucosaminyl transferase EXT1: EXT1; glucuronyl/N-acetylglucosaminyl transferase EXT2: EXT2.

[Other genes on the map]
- NDST1 (104029842): bifunctional heparan sulfate N-deacetylase/N-sulfotransferase 1 [K02576; EC 3.5.1.-, 2.8.2.8]
- NDST2 (104033353): bifunctional heparan sulfate N-deacetylase/N-sulfotransferase 2 [K02577; EC 3.5.1.-, 2.8.2.8]
- 104023792: bifunctional heparan sulfate N-deacetylase/N-sulfotransferase 3 [K02578; EC 3.5.1.-, 2.8.2.8]
- NDST4 (104038634): bifunctional heparan sulfate N-deacetylase/N-sulfotransferase 4 [K02579; EC 3.5.1.-, 2.8.2.8]
- GLCE (104024222): D-glucuronyl C5-epimerase [K01793; EC 5.1.3.17]
- HS2ST1 (104030803): heparan sulfate 2-O-sulfotransferase 1 [K02513; EC 2.8.2.-]
- HS6ST1 (104036182): heparan-sulfate 6-O-sulfotransferase 1-like [K02514; EC 2.8.2.-]
- HS6ST3 (104024265): heparan-sulfate 6-O-sulfotransferase 3 [K08103; EC 2.8.2.-]
- HS3ST1 (104038307): heparan sulfate glucosamine 3-O-sulfotransferase 1 [K01024; EC 2.8.2.23]
- 104038340: heparan sulfate glucosamine 3-O-sulfotransferase 1-like [K01024; EC 2.8.2.23]
- HS3ST5 (104028634): heparan sulfate glucosamine 3-O-sulfotransferase 5 [K08104; EC 2.8.2.23]

[Modules complete in this genome]
- Glycosaminoglycan biosynthesis, heparan sulfate backbone (M00059)
